Organism: Homo sapiens
Evidence: text mining, prediction, high-throughput screens or automatic expansion of pathway diagrams; not curated as such by hand

Text-mined or predicted regulation:
- Transcription factors without a cited paper, each regulates transcription of [this gene product]: CEBPA, EGR1, ESR1, FOXA1, SPI1, VDR [PAZAR, DoRothEA confidence D]; CTCF [ENCODE-distal, ENCODE-proximal, PAZAR, DoRothEA confidence D]; EP300, GTF2F1, MAX, MYC, RAD21, SMARCB1, SMARCC1, SMC3, TFAP2A, USF2 [ENCODE-distal]; TFAP2C [ENCODE-distal, PAZAR, DoRothEA confidence D]

Target: TUBGCP2
Identifier: Q9BSJ2
Protein name: Gamma-tubulin complex component 2